Metabolic network rhea_THEYD of Thermodesulfovibrio yellowstonii (strain ATCC 51303 / DSM 11347 / YP87): one group of reactions.

- 3-phosphoshikimate 1-carboxyvinyltransferase: 3-phosphoshikimate + phosphoenolpyruvate <=> 5-O-(1-carboxyvinyl)-3-phosphoshikimate + phosphate [generic compartment 1]. Genes: aroA
- 6,7-dimethyl-8-ribityllumazine synthase: 6,7-dimethyl-8-(1-D-ribityl)lumazine + H(+) + phosphate + 2 H2O <=> 5-amino-6-(D-ribitylamino)uracil + (2S)-2-hydroxy-3-oxobutyl phosphate [generic compartment 1]. Genes: ribH
- tRNA dimethylallyltransferase: adenosine(37) in tRNA + dimethylallyl diphosphate <=> N(6)-dimethylallyladenosine(37) in tRNA + diphosphate [generic compartment 1]. Genes: miaA
- quinolinate synthase: iminosuccinate + dihydroxyacetone phosphate <=> H(+) + quinolinate + phosphate + 2 H2O [generic compartment 1]. Genes: nadA
- UDP-N-acetylglucosamine 1-carboxyvinyltransferase: UDP-N-acetyl-alpha-D-glucosamine + phosphoenolpyruvate <=> UDP-N-acetyl-3-O-(1-carboxyvinyl)-alpha-D-glucosamine + phosphate [generic compartment 1]. Genes: murA

Group: Transferases: transferring alkyl or aryl groups, other than methyl groups (EC 2.5)
